One subsystem of EMBL GEMs Marinifilum fragile JCM 15579, a genome-scale metabolic model of Marinifilum fragile JCM 15579: 113 reactions and 28 genes.
The model file names no subsystems; reactions are grouped by the subsystem or pathway that their identifiers have in BiGG, VMH, KEGG or MetaCyc, so a group may be only a fragment of its pathway.

reaction | equation | compartment | EC | gene rule | PMID
1,2 diacylglycerol transport via flipping (periplasm to cytoplasm, n-C12:0) | 1,2-Diacyl-sn-glycerol (didodecanoyl, n-C12:0) [periplasm] -> 1,2-Diacyl-sn-glycerol (didodecanoyl, n-C12:0) [cytosol] | several | - | - | -
1,2 diacylglycerol transport via flipping (periplasm to cytoplasm, n-C14:0) | 1,2-Diacyl-sn-glycerol (ditetradecanoyl, n-C14:0) [periplasm] -> 1,2-Diacyl-sn-glycerol (ditetradecanoyl, n-C14:0) [cytosol] | several | - | - | -
1,2 diacylglycerol transport via flipping (periplasm to cytoplasm, n-C14:1) | 1,2-Diacyl-sn-glycerol (ditetradec-7-enoyl, n-C14:1) [periplasm] -> 1,2-Diacyl-sn-glycerol (ditetradec-7-enoyl, n-C14:1) [cytosol] | several | - | - | -
1,2 diacylglycerol transport via flipping (periplasm to cytoplasm, n-C16:0) | 1,2-Diacyl-sn-glycerol (dihexadecanoyl, n-C16:0) [periplasm] -> 1,2-Diacyl-sn-glycerol (dihexadecanoyl, n-C16:0) [cytosol] | several | - | - | -
1,2 diacylglycerol transport via flipping (periplasm to cytoplasm, n-C16:1) | 1,2-Diacyl-sn-glycerol (dihexadec-9-enoyl, n-C16:1) [periplasm] -> 1,2-Diacyl-sn-glycerol (dihexadec-9-enoyl, n-C16:1) [cytosol] | several | - | - | -
1,2 diacylglycerol transport via flipping (periplasm to cytoplasm, n-C18:0) | 1,2-Diacyl-sn-glycerol (dioctadecanoyl, n-C18:0) [periplasm] -> 1,2-Diacyl-sn-glycerol (dioctadecanoyl, n-C18:0) [cytosol] | several | - | - | -
1,2 diacylglycerol transport via flipping (periplasm to cytoplasm, n-C18:1) | 1,2-Diacyl-sn-glycerol (dioctadec-11-enoyl, n-C18:1) [periplasm] -> 1,2-Diacyl-sn-glycerol (dioctadec-11-enoyl, n-C18:1) [cytosol] | several | - | - | -
2-Acyl-sn-glycero-3-phosphoethanolamine (n-C12:0) transporter via facilitated diffusion (periplasm) | 2-Acyl-sn-glycero-3-phosphoethanolamine (n-C12:0) [periplasm] -> 2-Acyl-sn-glycero-3-phosphoethanolamine (n-C12:0) [cytosol] | several | - | - | -
2-Acyl-sn-glycero-3-phosphoethanolamine (n-C14:0) transporter via facilitated diffusion (periplasm) | 2-Acyl-sn-glycero-3-phosphoethanolamine (n-C14:0) [periplasm] -> 2-Acyl-sn-glycero-3-phosphoethanolamine (n-C14:0) [cytosol] | several | - | - | -
2-Acyl-sn-glycero-3-phosphoethanolamine (n-C14:1) transporter via facilitated diffusion (periplasm) | 2-Acyl-sn-glycero-3-phosphoethanolamine (n-C14:1) [periplasm] -> 2-Acyl-sn-glycero-3-phosphoethanolamine (n-C14:1) [cytosol] | several | - | - | -
2-Acyl-sn-glycero-3-phosphoethanolamine (n-C16:0) transporter via facilitated diffusion (periplasm) | 2-Acyl-sn-glycero-3-phosphoethanolamine (n-C16:0) [periplasm] -> 2-Acyl-sn-glycero-3-phosphoethanolamine (n-C16:0) [cytosol] | several | - | - | -
2-Acyl-sn-glycero-3-phosphoethanolamine (n-C18:0) transporter via facilitated diffusion (periplasm) | 2-Acyl-sn-glycero-3-phosphoethanolamine (n-C18:0) [periplasm] -> 2-Acyl-sn-glycero-3-phosphoethanolamine (n-C18:0) [cytosol] | several | - | - | -
2-Acyl-sn-glycero-3-phosphoethanolamine (n-C18:1) transporter via facilitated diffusion (periplasm) | 2-Acyl-sn-glycero-3-phosphoethanolamine (n-C18:1) [periplasm] -> 2-Acyl-sn-glycero-3-phosphoethanolamine (n-C18:1) [cytosol] | several | - | - | -
2-Acyl-sn-glycero-3-phosphoglycerol (n-C12:0) transporter via facilitated diffusion (periplasm) | 2-Acyl-sn-glycero-3-phosphoglycerol (n-C12:0) [periplasm] -> 2-Acyl-sn-glycero-3-phosphoglycerol (n-C12:0) [cytosol] | several | - | - | -
2-Acyl-sn-glycero-3-phosphoglycerol (n-C14:0) transporter via facilitated diffusion (periplasm) | 2-Acyl-sn-glycero-3-phosphoglycerol (n-C14:0) [periplasm] -> 2-Acyl-sn-glycero-3-phosphoglycerol (n-C14:0) [cytosol] | several | - | - | -
2-Acyl-sn-glycero-3-phosphoglycerol (n-C14:1) transporter via facilitated diffusion (periplasm) | 2-Acyl-sn-glycero-3-phosphoglycerol (n-C14:1) [periplasm] -> 2-Acyl-sn-glycero-3-phosphoglycerol (n-C14:1) [cytosol] | several | - | - | -
2-Acyl-sn-glycero-3-phosphoglycerol (n-C16:0) transporter via facilitated diffusion (periplasm) | 2-Acyl-sn-glycero-3-phosphoglycerol (n-C16:0) [periplasm] -> 2-Acyl-sn-glycero-3-phosphoglycerol (n-C16:0) [cytosol] | several | - | - | -
2-Acyl-sn-glycero-3-phosphoglycerol (n-C16:1) transporter via facilitated diffusion (periplasm) | 2-Acyl-sn-glycero-3-phosphoglycerol (n-C16:1) [periplasm] -> 2-Acyl-sn-glycero-3-phosphoglycerol (n-C16:1) [cytosol] | several | - | - | -
2-Acyl-sn-glycero-3-phosphoglycerol (n-C18:0) transporter via facilitated diffusion (periplasm) | 2-Acyl-sn-glycero-3-phosphoglycerol (n-C18:0) [periplasm] -> 2-Acyl-sn-glycero-3-phosphoglycerol (n-C18:0) [cytosol] | several | - | - | -
2-Acyl-sn-glycero-3-phosphoglycerol (n-C18:1) transporter via facilitated diffusion (periplasm) | 2-Acyl-sn-glycero-3-phosphoglycerol (n-C18:1) [periplasm] -> 2-Acyl-sn-glycero-3-phosphoglycerol (n-C18:1) [cytosol] | several | - | - | -
4-hydroxybenzoaldehyde transport in via proton symport  (periplasm) | H+ [periplasm] + 4-Hydroxybenzaldehyde [periplasm] -> H+ [cytosol] + 4-Hydroxybenzaldehyde [cytosol] | several | - | - | -
4 hydroxyphenylacetate transport in via proton symport periplasm | H+ [periplasm] + 4-Hydroxyphenylacetate [periplasm] -> H+ [cytosol] + 4-Hydroxyphenylacetate [cytosol] | several | - | WP_054715110.1 | -
Acetate reversible transport via proton symport (periplasm) | Acetate [periplasm] + H+ [periplasm] <-> Acetate [cytosol] + H+ [cytosol] | several | - | WP_054720051.1 | -
Na+/Acetate symport (periplasm) | Acetate [periplasm] + Sodium [periplasm] <-> Acetate [cytosol] + Sodium [cytosol] | several | - | WP_054720051.1 | -
Adenine transport via proton symport (reversible) (periplasm) | Adenine [periplasm] + H+ [periplasm] <-> Adenine [cytosol] + H+ [cytosol] | several | - | WP_054716908.1 | -
Adenosine transport in via proton symport (periplasm) | Adenosine [periplasm] + H+ [periplasm] <-> Adenosine [cytosol] + H+ [cytosol] | several | - | WP_054716815.1 | -
D-alanyl-D-alanine (DalaDala) transport via ABC system (periplasm) | ATP [cytosol] + H2O [cytosol] + D-Alanyl-D-alanine [periplasm] -> ADP [cytosol] + D-Alanyl-D-alanine [cytosol] + H+ [cytosol] + Phosphate [cytosol] | several | - | - | -
Arginine/agmatine antiport (periplasm) | Agmatine [cytosol] + L-Arginine [periplasm] <-> L-Arginine [cytosol] + Agmatine [periplasm] | several | - | - | -
Arsenite transporter via sodium antiport (periplasm) | Arsenite [cytosol] + Sodium [periplasm] -> Sodium [cytosol] + Arsenite [periplasm] | several | - | WP_054720716.1 | -
Butyrate transport via proton symport, reversible (periplasm) | Butyrate (n-C4:0) [periplasm] + H+ [periplasm] <-> Butyrate (n-C4:0) [cytosol] + H+ [cytosol] | several | - | WP_054720051.1 | -
Butyrate transport via sodium symport (periplasm) | Butyrate (n-C4:0) [periplasm] + Sodium [periplasm] -> Butyrate (n-C4:0) [cytosol] + Sodium [cytosol] | several | - | WP_054720051.1 | -
Benzaldehyde transport in via proton symport (periplasm) | H+ [periplasm] + Benzaldehyde [periplasm] -> H+ [cytosol] + Benzaldehyde [cytosol] | several | - | - | -
Benzoate transport in via proton symport (periplasm) | H+ [periplasm] + Benzoate [periplasm] -> H+ [cytosol] + Benzoate [cytosol] | several | - | WP_054722334.1 | -
Choline transport via proton symport (periplasm) | Choline [periplasm] + H+ [periplasm] -> Choline [cytosol] + H+ [cytosol] | several | - | WP_054718541.1 | -
CO2 transporter via diffusion (periplasm) | CO2 [periplasm] <-> CO2 [cytosol] | several | - | none (spontaneous) | -
Cytidine transport in via proton symport (periplasm) | Cytidine [periplasm] + H+ [periplasm] <-> Cytidine [cytosol] + H+ [cytosol] | several | - | WP_054716815.1 | -
Deoxyadenosine transport in via proton symport (periplasm) | Deoxyadenosine [periplasm] + H+ [periplasm] -> Deoxyadenosine [cytosol] + H+ [cytosol] | several | - | WP_054716815.1 | -
D-alanine transport in via proton symport (periplasm) | D-Alanine [periplasm] + H+ [periplasm] -> D-Alanine [cytosol] + H+ [cytosol] | several | - | - | -
D-arabinose transport via proton antiport (periplasm) | H+ [periplasm] + D Arabinose [cytosol] -> H+ [cytosol] + D Arabinose [periplasm] | several | - | WP_054717707.1 | -
Deoxycytidine transport in via proton symport (periplasm) | Deoxycytidine [periplasm] + H+ [periplasm] -> Deoxycytidine [cytosol] + H+ [cytosol] | several | - | WP_054716815.1 | -
Deoxyguanosine transport in via proton symport (periplasm) | Deoxyguanosine [periplasm] + H+ [periplasm] -> Deoxyguanosine [cytosol] + H+ [cytosol] | several | - | WP_054716815.1 | -
Deoxyinosine transport in via proton symport (periplasm) | Deoxyinosine [periplasm] + H+ [periplasm] -> Deoxyinosine [cytosol] + H+ [cytosol] | several | - | WP_054716815.1 | -
Deoxyuridine transport in via proton symport (periplasm) | Deoxyuridine [periplasm] + H+ [periplasm] -> Deoxyuridine [cytosol] + H+ [cytosol] | several | - | WP_054716815.1 | -
Ethanol reversible transport via diffusion (periplasm) | Ethanol [periplasm] <-> Ethanol [cytosol] | several | - | none (spontaneous) | -
Formaldehyde transport via diffusion (periplasm) | Formaldehyde [periplasm] <-> Formaldehyde [cytosol] | several | - | none (spontaneous) | -
Iron (III) transport via ABC system (GTP) (periplasm) | GTP [cytosol] + H2O [cytosol] + Fe3+ [periplasm] -> Fe3+ [cytosol] + GDP [cytosol] + H+ [cytosol] + Phosphate [cytosol] | several | - | - | -
Enterochelin transport (secretion) | Enterochelin [cytosol] + H+ [periplasm] -> H+ [cytosol] + Enterochelin [periplasm] | several | - | - | -
D-galacturonate transport via proton symport, reversible (periplasm) | D-Galacturonate [periplasm] + H+ [periplasm] <-> D-Galacturonate [cytosol] + H+ [cytosol] | several | - | WP_054717721.1 | -
D-glucose transport in via proton symport (periplasm) | D-Glucose [periplasm] + H+ [periplasm] -> D-Glucose [cytosol] + H+ [cytosol] | several | - | WP_054718607.1 | -
D-glucuronate transport via proton symport, reversible (periplasm) | D-Glucuronate [periplasm] + H+ [periplasm] <-> D-Glucuronate [cytosol] + H+ [cytosol] | several | - | WP_054717721.1 | -
Glycerol-3-phosphate : phosphate antiporter (periplasm) | Phosphate [cytosol] + Glycerol 3-phosphate [periplasm] -> Glycerol 3-phosphate [cytosol] + Phosphate [periplasm] | several | - | WP_054717431.1 | -
Guanosine transport in via proton symport (periplasm) | Guanosine [periplasm] + H+ [periplasm] -> Guanosine [cytosol] + H+ [cytosol] | several | - | WP_054716815.1 | -
Guanine transport in via proton symport (periplasm) | Guanine [periplasm] + H+ [periplasm] -> Guanine [cytosol] + H+ [cytosol] | several | - | WP_054716908.1 | -
H2O transport via diffusion (periplasm) | H2O [periplasm] <-> H2O [cytosol] | several | - | WP_054721098.1 (can also be spontaneous) | -
H2s transport (periplasm) | Hydrogen sulfide [cytosol] -> Hydrogen sulfide [periplasm] | several | - | none (spontaneous) | -
Hydrogen transport diffusion (periplasm) | H2 [periplasm] <-> H2 [cytosol] | several | - | none (spontaneous) | -
Hypoxanthine transport in via proton symport (periplasm) | H+ [periplasm] + Hypoxanthine [periplasm] -> H+ [cytosol] + Hypoxanthine [cytosol] | several | - | WP_054716908.1 | -
Indole transport via proton symport, irreversible (periplasm) | H+ [cytosol] + Indole [cytosol] -> H+ [periplasm] + Indole [periplasm] | several | - | WP_054721352.1 or (WP_054721350.1 and WP_054721352.1) or (WP_054715634.1 and WP_054721350.1 and WP_054721352.1) | -
Na+/myo-inositol symporter (periplasm) | Myo-Inositol [periplasm] + Sodium [periplasm] -> Myo-Inositol [cytosol] + Sodium [cytosol] | several | - | WP_054722747.1 | -
Inosine transport in via proton symport (periplasm) | H+ [periplasm] + Inosine [periplasm] <-> H+ [cytosol] + Inosine [cytosol] | several | - | WP_054716815.1 | -
KDO(2)-lipid IV A transport via ABC system (periplasm) | ATP [cytosol] + H2O [cytosol] + KDO(2)-lipid IV(A) [cytosol] -> ADP [cytosol] + H+ [cytosol] + Phosphate [cytosol] + KDO(2)-lipid IV(A) [periplasm] | several | - | WP_054719599.1 or WP_054721068.1 | -
L-alanyl-D-glutamate transport in via proton symport (periplasm) | L-alanine-D-glutamate [periplasm] + H+ [periplasm] -> L-alanine-D-glutamate [cytosol] + H+ [cytosol] | several | - | WP_054714644.1 or WP_054720959.1 | -
L-lysine transport out via proton antiport (cytoplasm to periplasm) | L-Lysine [cytosol] + H+ [periplasm] -> H+ [cytosol] + L-Lysine [periplasm] | several | - | WP_054721079.1 | -
Melibiose transport in via symport (periplasm) | H+ [periplasm] + Melibiose [periplasm] -> H+ [cytosol] + Melibiose [cytosol] | several | - | WP_054718619.1 | -
Methanol reversible transport via diffusion (periplasm) | Methanol [periplasm] <-> Methanol [cytosol] | several | - | none (spontaneous) | -
Nitrate transport via ABC system (periplasm) | ATP [cytosol] + H2O [cytosol] + Nitrate [periplasm] -> ADP [cytosol] + H+ [cytosol] + Nitrate [cytosol] + Phosphate [cytosol] | several | 3.6.3.26 | - | -
Oxalate:Formate antiporter (periplasm) | Formate [cytosol] + Oxalate [periplasm] <-> Oxalate [cytosol] + Formate [periplasm] | several | - | - | -
Phosphatidate transport via ABC system (n-C12:0, periplasm) | ATP [cytosol] + H2O [cytosol] + 1,2-didodecanoyl-sn-glycerol 3-phosphate [cytosol] -> ADP [cytosol] + H+ [cytosol] + Phosphate [cytosol] + 1,2-didodecanoyl-sn-glycerol 3-phosphate [periplasm] | several | - | WP_054719599.1 or WP_054721068.1 | -
Phosphatidate transport via ABC system (n-C14:0, periplasm) | ATP [cytosol] + H2O [cytosol] + 1,2-ditetradecanoyl-sn-glycerol 3-phosphate [cytosol] -> ADP [cytosol] + H+ [cytosol] + Phosphate [cytosol] + 1,2-ditetradecanoyl-sn-glycerol 3-phosphate [periplasm] | several | - | WP_054719599.1 or WP_054721068.1 | -
Phosphatidate transport via ABC system (n-C14:1, periplasm) | ATP [cytosol] + H2O [cytosol] + 1,2-ditetradec-7-enoyl-sn-glycerol 3-phosphate [cytosol] -> ADP [cytosol] + H+ [cytosol] + Phosphate [cytosol] + 1,2-ditetradec-7-enoyl-sn-glycerol 3-phosphate [periplasm] | several | - | WP_054719599.1 or WP_054721068.1 | -
Phosphatidate transport via ABC system (n-C16:0, periplasm) | ATP [cytosol] + H2O [cytosol] + 1,2-dihexadecanoyl-sn-glycerol 3-phosphate [cytosol] -> ADP [cytosol] + H+ [cytosol] + Phosphate [cytosol] + 1,2-dihexadecanoyl-sn-glycerol 3-phosphate [periplasm] | several | - | WP_054719599.1 or WP_054721068.1 | -
Phosphatidate transport via ABC system (n-C16:1, periplasm) | ATP [cytosol] + H2O [cytosol] + 1,2-dihexadec-9-enoyl-sn-glycerol 3-phosphate [cytosol] -> ADP [cytosol] + H+ [cytosol] + Phosphate [cytosol] + 1,2-dihexadec-9-enoyl-sn-glycerol 3-phosphate [periplasm] | several | - | WP_054719599.1 or WP_054721068.1 | -
Phosphatidate transport via ABC system (n-C18:0, periplasm) | ATP [cytosol] + H2O [cytosol] + 1,2-dioctadecanoyl-sn-glycerol 3-phosphate [cytosol] -> ADP [cytosol] + H+ [cytosol] + Phosphate [cytosol] + 1,2-dioctadecanoyl-sn-glycerol 3-phosphate [periplasm] | several | - | WP_054719599.1 or WP_054721068.1 | -
Phosphatidate transport via ABC system (n-C18:1, periplasm) | ATP [cytosol] + H2O [cytosol] + 1,2-dioctadec-11-enoyl-sn-glycerol 3-phosphate [cytosol] -> ADP [cytosol] + H+ [cytosol] + Phosphate [cytosol] + 1,2-dioctadec-11-enoyl-sn-glycerol 3-phosphate [periplasm] | several | - | WP_054719599.1 or WP_054721068.1 | -
Phenylacetic acid transport via sodium symport MSF | Sodium [periplasm] + Phenylacetic acid [periplasm] <-> Sodium [cytosol] + Phenylacetic acid [cytosol] | several | - | - | -
Phosphatidylethanolamine transport via ABC system (n-C12:0, periplasm) | ATP [cytosol] + H2O [cytosol] + Phosphatidylethanolamine (didodecanoyl, n-C12:0) [cytosol] -> ADP [cytosol] + H+ [cytosol] + Phosphate [cytosol] + Phosphatidylethanolamine (didodecanoyl, n-C12:0) [periplasm] | several | - | WP_054719599.1 or WP_054721068.1 | -
Phosphatidylethanolamine transport via ABC system (n-C14:0, periplasm) | ATP [cytosol] + H2O [cytosol] + Phosphatidylethanolamine (ditetradecanoyl, n-C14:0) [cytosol] -> ADP [cytosol] + H+ [cytosol] + Phosphate [cytosol] + Phosphatidylethanolamine (ditetradecanoyl, n-C14:0) [periplasm] | several | - | WP_054719599.1 or WP_054721068.1 | -
Phosphatidylethanolamine transport via ABC system (n-C14:1, periplasm) | ATP [cytosol] + H2O [cytosol] + Phosphatidylethanolamine (ditetradec-7-enoyl, n-C14:1) [cytosol] -> ADP [cytosol] + H+ [cytosol] + Phosphate [cytosol] + Phosphatidylethanolamine (ditetradec-7-enoyl, n-C14:1) [periplasm] | several | - | WP_054719599.1 or WP_054721068.1 | -
Phosphatidylethanolamine transport via ABC system (n-C16:0, periplasm) | ATP [cytosol] + H2O [cytosol] + Phosphatidylethanolamine (dihexadecanoyl, n-C16:0) [cytosol] -> ADP [cytosol] + H+ [cytosol] + Phosphate [cytosol] + Phosphatidylethanolamine (dihexadecanoyl, n-C16:0) [periplasm] | several | - | WP_054719599.1 or WP_054721068.1 | -
Phosphatidylethanolamine transport via ABC system (n-C16:1, periplasm) | ATP [cytosol] + H2O [cytosol] + Phosphatidylethanolamine (dihexadec-9enoyl, n-C16:1) [cytosol] -> ADP [cytosol] + H+ [cytosol] + Phosphate [cytosol] + Phosphatidylethanolamine (dihexadec-9enoyl, n-C16:1) [periplasm] | several | - | WP_054719599.1 or WP_054721068.1 | -
Phosphatidylethanolamine transport via ABC system (n-C18:0, periplasm) | ATP [cytosol] + H2O [cytosol] + Phosphatidylethanolamine (dioctadecanoyl, n-C18:0) [cytosol] -> ADP [cytosol] + H+ [cytosol] + Phosphate [cytosol] + Phosphatidylethanolamine (dioctadecanoyl, n-C18:0) [periplasm] | several | - | WP_054719599.1 or WP_054721068.1 | -
Phosphatidylethanolamine transport via ABC system (n-C18:1, periplasm) | ATP [cytosol] + H2O [cytosol] + Phosphatidylethanolamine (dioctadec-11-enoyl, n-C18:1) [cytosol] -> ADP [cytosol] + H+ [cytosol] + Phosphate [cytosol] + Phosphatidylethanolamine (dioctadec-11-enoyl, n-C18:1) [periplasm] | several | - | WP_054719599.1 or WP_054721068.1 | -
Phosphatidylglycerol transport via ABC system (n-C12:0, periplasm) | ATP [cytosol] + H2O [cytosol] + Phosphatidylglycerol (didodecanoyl, n-C12:0) [cytosol] -> ADP [cytosol] + H+ [cytosol] + Phosphate [cytosol] + Phosphatidylglycerol (didodecanoyl, n-C12:0) [periplasm] | several | - | WP_054719599.1 or WP_054721068.1 | -
Phosphatidylglycerol transport via ABC system (n-C14:0, periplasm) | ATP [cytosol] + H2O [cytosol] + Phosphatidylglycerol (ditetradecanoyl, n-C14:0) [cytosol] -> ADP [cytosol] + H+ [cytosol] + Phosphate [cytosol] + Phosphatidylglycerol (ditetradecanoyl, n-C14:0) [periplasm] | several | - | WP_054719599.1 or WP_054721068.1 | -
Phosphatidylglycerol transport via ABC system (n-C14:1, periplasm) | ATP [cytosol] + H2O [cytosol] + Phosphatidylglycerol (ditetradec-7-enoyl, n-C14:1) [cytosol] -> ADP [cytosol] + H+ [cytosol] + Phosphate [cytosol] + Phosphatidylglycerol (ditetradec-7-enoyl, n-C14:1) [periplasm] | several | - | WP_054719599.1 or WP_054721068.1 | -
Phosphatidylglycerol transport via ABC system (n-C16:0, periplasm) | ATP [cytosol] + H2O [cytosol] + Phosphatidylglycerol (dihexadecanoyl, n-C16:0) [cytosol] -> ADP [cytosol] + H+ [cytosol] + Phosphate [cytosol] + Phosphatidylglycerol (dihexadecanoyl, n-C16:0) [periplasm] | several | - | WP_054719599.1 or WP_054721068.1 | -
Phosphatidylglycerol transport via ABC system (n-C16:1, periplasm) | ATP [cytosol] + H2O [cytosol] + Phosphatidylglycerol (dihexadec-9-enoyl, n-C16:1) [cytosol] -> ADP [cytosol] + H+ [cytosol] + Phosphate [cytosol] + Phosphatidylglycerol (dihexadec-9-enoyl, n-C16:1) [periplasm] | several | - | WP_054719599.1 or WP_054721068.1 | -
Phosphatidylglycerol transport via ABC system (n-C18:0, periplasm) | ATP [cytosol] + H2O [cytosol] + Phosphatidylglycerol (dioctadecanoyl, n-C18:0) [cytosol] -> ADP [cytosol] + H+ [cytosol] + Phosphate [cytosol] + Phosphatidylglycerol (dioctadecanoyl, n-C18:0) [periplasm] | several | - | WP_054719599.1 or WP_054721068.1 | -
Phosphatidylglycerol transport via ABC system (n-C18:1, periplasm) | ATP [cytosol] + H2O [cytosol] + Phosphatidylglycerol (dioctadec-11-enoyl, n-C18:1) [cytosol] -> ADP [cytosol] + H+ [cytosol] + Phosphate [cytosol] + Phosphatidylglycerol (dioctadec-11-enoyl, n-C18:1) [periplasm] | several | - | WP_054719599.1 or WP_054721068.1 | -
Phosphatidylglycerophosphate transport via ABC system (n-C12:0, periplasm) | ATP [cytosol] + H2O [cytosol] + Phosphatidylglycerophosphate (didodecanoyl, n-C12:0) [cytosol] -> ADP [cytosol] + H+ [cytosol] + Phosphate [cytosol] + Phosphatidylglycerophosphate (didodecanoyl, n-C12:0) [periplasm] | several | - | WP_054719599.1 or WP_054721068.1 | -
Phosphatidylglycerophosphate transport via ABC system (n-C14:0, periplasm) | ATP [cytosol] + H2O [cytosol] + Phosphatidylglycerophosphate (ditetradecanoyl, n-C14:0) [cytosol] -> ADP [cytosol] + H+ [cytosol] + Phosphate [cytosol] + Phosphatidylglycerophosphate (ditetradecanoyl, n-C14:0) [periplasm] | several | - | WP_054719599.1 or WP_054721068.1 | -
Phosphatidylglycerophosphate transport via ABC system (n-C16:0, periplasm) | ATP [cytosol] + H2O [cytosol] + Phosphatidylglycerophosphate (dihexadecanoyl, n-C16:0) [cytosol] -> ADP [cytosol] + H+ [cytosol] + Phosphate [cytosol] + Phosphatidylglycerophosphate (dihexadecanoyl, n-C16:0) [periplasm] | several | - | WP_054719599.1 or WP_054721068.1 | -
Phosphatidylglycerophosphate transport via ABC system (n-C16:1, periplasm) | ATP [cytosol] + H2O [cytosol] + Phosphatidylglycerophosphate (dihexadec-9-enoyl, n-C16:1) [cytosol] -> ADP [cytosol] + H+ [cytosol] + Phosphate [cytosol] + Phosphatidylglycerophosphate (dihexadec-9-enoyl, n-C16:1) [periplasm] | several | - | WP_054719599.1 or WP_054721068.1 | -
Phosphatidylglycerophosphate transport via ABC system (n-C18:0, periplasm) | ATP [cytosol] + H2O [cytosol] + Phosphatidylglycerophosphate (dioctadecanoyl, n-C18:0) [cytosol] -> ADP [cytosol] + H+ [cytosol] + Phosphate [cytosol] + Phosphatidylglycerophosphate (dioctadecanoyl, n-C18:0) [periplasm] | several | - | WP_054719599.1 or WP_054721068.1 | -
H+/Propionate symporter (periplasm) | H+ [periplasm] + Propionate (n-C3:0) [periplasm] -> H+ [cytosol] + Propionate (n-C3:0) [cytosol] | several | - | WP_054720051.1 | -
Na+/Propionate symporter (periplasm) | Sodium [periplasm] + Propionate (n-C3:0) [periplasm] -> Sodium [cytosol] + Propionate (n-C3:0) [cytosol] | several | - | WP_054720051.1 | -
L-Prolinylglycine (Pro-Gly) transport via ABC system (periplasm) | ATP [cytosol] + H2O [cytosol] + L-Prolinylglycine [periplasm] -> ADP [cytosol] + H+ [cytosol] + Phosphate [cytosol] + L-Prolinylglycine [cytosol] | several | - | - | -
Pyruvate reversible transport via proton symport (periplasm) | H+ [periplasm] + Pyruvate [periplasm] <-> H+ [cytosol] + Pyruvate [cytosol] | several | - | WP_054720051.1 | -
Pyruvate transport via sodium symport | Sodium [periplasm] + Pyruvate [periplasm] -> Sodium [cytosol] + Pyruvate [cytosol] | several | - | WP_054720051.1 | -
Spermidine transport out via proton antiport (periplasm) | Spermidine [cytosol] + H+ [periplasm] -> H+ [cytosol] + Spermidine [periplasm] | several | - | WP_054714929.1 | -
D Tartrate facilitated transport periplasm | D-tartrate [periplasm] <-> D-tartrate [cytosol] | several | - | - | -
Thymidine transport in via proton symport (periplasm) | H+ [periplasm] + Thymidine [periplasm] <-> H+ [cytosol] + Thymidine [cytosol] | several | - | WP_054716815.1 | -
UHBZ1t LPAREN pp RPAREN | H+ [periplasm] + 4-Hydroxybenzoate [periplasm] <-> 4-Hydroxybenzoate [cytosol] + H+ [cytosol] | several | - | - | -
Uridine transport in via proton symport (periplasm) | H+ [periplasm] + Uridine [periplasm] <-> H+ [cytosol] + Uridine [cytosol] | several | - | WP_054716815.1 | -
Xanthosine transport via proton symport (periplasm) | H+ [periplasm] + Xanthosine [periplasm] <-> H+ [cytosol] + Xanthosine [cytosol] | several | - | WP_054716815.1 | -
Arsenate reversible transport via symport (periplasm) | H+ [periplasm] + Arsenate [periplasm] <-> Arsenate [cytosol] + H+ [cytosol] | several | - | - | -
Arsenate transporter via sodium antiport (periplasm) | Arsenate [cytosol] + Sodium [periplasm] -> Sodium [cytosol] + Arsenate [periplasm] | several | - | WP_054720716.1 | -
Cadmium (Cd+2) transport out via proton antiport (periplasm) | Cadmium [cytosol] + H+ [periplasm] + Potassium [periplasm] -> H+ [cytosol] + Potassium [cytosol] + Cadmium [periplasm] | several | - | WP_054716409.1 and WP_054718319.1 and WP_054719302.1 and WP_054721704.1 | -
Ammonium transport out via K+ antiport (periplasm) | Potassium [cytosol] + Ammonium [periplasm] -> Ammonium [cytosol] + Potassium [periplasm] | several | - | WP_054722231.1 | -
Cobalt transport out via proton antiporter (periplasm) | Co2+ [cytosol] + H+ [periplasm] + Potassium [periplasm] -> H+ [cytosol] + Potassium [cytosol] + Co2+ [periplasm] | several | - | WP_054716409.1 and WP_054718319.1 and WP_054719302.1 and WP_054721704.1 | -
Iron(II) transport out via antiport (periplasm) | Fe2+ [cytosol] + H+ [periplasm] + Potassium [periplasm] -> H+ [cytosol] + Potassium [cytosol] + Fe2+ [periplasm] | several | - | WP_054716409.1 and WP_054718319.1 and WP_054719302.1 and WP_054721704.1 | -
Nickel transport out via antiport (periplasm) | Nickel [cytosol] + H+ [periplasm] + Potassium [periplasm] -> H+ [cytosol] + Potassium [cytosol] + Nickel [periplasm] | several | - | WP_054716409.1 and WP_054718319.1 and WP_054719302.1 and WP_054721704.1 | -
Zinc transport out via antiport (periplasm) | Zinc [cytosol] + H+ [periplasm] + Potassium [periplasm] -> H+ [cytosol] + Potassium [cytosol] + Zinc [periplasm] | several | - | WP_054716409.1 and WP_054718319.1 and WP_054719302.1 and WP_054721704.1 | -

Subsystem: Transport, Inner Membrane